Organism: Marinomonas polaris DSM 16579. Proteins placed by automatic annotation (unreviewed entries).

Sub-pathway: 2-oxobutanoate from L-threonine
Step 1 of 1: threonine ammonia-lyase (EC 4.3.1.19). Genes: ilvA (SAMN02745753_04644, A0A1M5NDX6)
  L-threonine = 2-oxobutanoate + NH4(+) [RHEA:22108]

Sub-pathway: L-isoleucine from 2-oxobutanoate
Step 1 of 4: acetolactate synthase (EC 2.2.1.6). Genes: SAMN02745753_02131 (A0A1M5C8G1), SAMN02745753_02132 (A0A1M5C8J0)
  2 pyruvate + H(+) = (2S)-2-acetolactate + CO2 [RHEA:25249]
Step 2 of 4: ketol-acid reductoisomerase (NADP(+)) (EC 1.1.1.86); ketol-acid reductoisomerase [NAD(P)(+)] (EC 1.1.1.383). Genes: ilvC (SAMN02745753_02579, A0A1M5EA07)
  (2R)-2,3-dihydroxy-3-methylbutanoate + NADP(+) = (2S)-2-acetolactate + NADPH + H(+) [RHEA:22068]
  (2R,3R)-2,3-dihydroxy-3-methylpentanoate + NADP(+) = (S)-2-ethyl-2-hydroxy-3-oxobutanoate + NADPH + H(+) [RHEA:13493]
Step 3 of 4: dihydroxy-acid dehydratase (EC 4.2.1.9). Genes: ilvD (SAMN02745753_04062, A0A1M5KHC1)
  (2R,3R)-2,3-dihydroxy-3-methylpentanoate = (S)-3-methyl-2-oxopentanoate + H2O [RHEA:27694]
  (2R)-2,3-dihydroxy-3-methylbutanoate = 3-methyl-2-oxobutanoate + H2O [RHEA:24809]
Step 4 of 4: branched-chain-amino-acid transaminase (EC 2.6.1.42). Genes: SAMN02745753_00217 (A0A1M4T678)
  L-leucine + 2-oxoglutarate = 4-methyl-2-oxopentanoate + L-glutamate [RHEA:18321]
  L-isoleucine + 2-oxoglutarate = (S)-3-methyl-2-oxopentanoate + L-glutamate [RHEA:24801]
  L-valine + 2-oxoglutarate = 3-methyl-2-oxobutanoate + L-glutamate [RHEA:24813]

Pathway: L-isoleucine biosynthesis (amino-acid biosynthesis) in Marinomonas polaris DSM 16579.
